L-tyrosine biosynthesis in Georgenia muralis

Class: Amino-acid biosynthesis. Proteins placed by automatic annotation (unreviewed entries).

Sub-pathway: (4-hydroxyphenyl)pyruvate from prephenate (NAD(+) route)
Step 1 of 1: prephenate dehydrogenase (EC 1.3.1.12). Genes: EDD32_2718 (A0A3N4Z884)
  prephenate + NAD(+) = 3-(4-hydroxyphenyl)pyruvate + CO2 + NADH [RHEA:13869]
